Heme O biosynthesis in Roseivivax lentus

Class: Porphyrin-containing compound metabolism. Proteins placed by automatic annotation (unreviewed entries).

Sub-pathway: heme O from protoheme
Step 1 of 1: heme o synthase (EC 2.5.1.141). Genes: ctaB (SAMN05421759_108125, A0A1N7NIF2)
  heme b + (2E,6E)-farnesyl diphosphate + H2O = Fe(II)-heme o + diphosphate [RHEA:28070]
